One subsystem of EMBL GEMs Maricaulis maris MCS10, a genome-scale metabolic model of Maricaulis maris MCS10: 12 reactions and 15 genes.
The model file names no subsystems; reactions are grouped by the subsystem or pathway that their identifiers have in BiGG, VMH, KEGG or MetaCyc, so a group may be only a fragment of its pathway.

1. Aspartate kinase, EC 2.7.2.4
   L-Aspartate + ATP ⇌ 4-Phospho-L-aspartate + ADP  (cytosol)
   Genes: WP_011642347.1 or WP_011644196.1

2. Aspartate-semialdehyde dehydrogenase, EC 1.2.1.11
   L-Aspartate 4-semialdehyde + NADP+ + Phosphate ⇌ 4-Phospho-L-aspartate + H+ + NADPH  (cytosol)
   Genes: WP_011644801.1

3. L-allo-threonine dehydrogenase, EC 1.1.1.381
   L-Allo-threonine + NADP+ ⇌ L-2-Amino-3-oxobutanoate + H+ + NADPH  (cytosol)

4. Homoserine dehydrogenase (NADPH), EC 1.1.1.3
   L-Homoserine + NADP+ ⇌ L-Aspartate 4-semialdehyde + H+ + NADPH  (cytosol)
   Genes: WP_011644548.1

5. Dihydrodipicolinate synthase
   L-Aspartate 4-semialdehyde + Pyruvate → 2,3-Dihydrodipicolinate + H+ + 2 H2O  (cytosol)
   Genes: WP_011642237.1 or WP_011643522.1

6. Dihydrodipicolinate reductase (NADPH), EC 1.3.1.26
   2,3-Dihydrodipicolinate + H+ + NADPH → NADP+ + 2,3,4,5-Tetrahydrodipicolinate  (cytosol)
   Genes: WP_011644922.1

7. Tetrahydrodipicolinate succinylase, EC 2.3.1.117
   H2O + Succinyl-CoA + 2,3,4,5-Tetrahydrodipicolinate → CoA + N-Succinyl-2-L-amino-6-oxoheptanedioate  (cytosol)
   Genes: WP_011642394.1

8. Succinyldiaminopimelate transaminase, EC 2.6.1.17
   2-Oxoglutarate + N-Succinyl-LL-2,6-diaminoheptanedioate ⇌ L-Glutamate + N-Succinyl-2-L-amino-6-oxoheptanedioate  (cytosol)
   Genes: WP_011642427.1

9. Homoserine kinase, EC 2.7.1.39
   ATP + L-Homoserine → ADP + H+ + O-Phospho-L-homoserine  (cytosol)
   Genes: WP_011643037.1

10. Threonine synthase, EC 4.2.3.1
   H2O + O-Phospho-L-homoserine → Phosphate + L-Threonine  (cytosol)
   Genes: WP_011642979.1 or WP_011643036.1

11. Succinyl-diaminopimelate desuccinylase, EC 3.5.1.18
   H2O + N-Succinyl-LL-2,6-diaminoheptanedioate → LL-2,6-Diaminoheptanedioate + Succinate  (cytosol)
   Genes: WP_011642389.1 or WP_011643795.1

12. Diaminopimelate epimerase, EC 5.1.1.7
   LL-2,6-Diaminoheptanedioate ⇌ Meso-2,6-Diaminoheptanedioate  (cytosol)
   Genes: WP_011641962.1

Subsystem: Threonine and Lysine Metabolism